Polyprenyl Metabolism in Lutimaribacter saemankumensis DSM 28010
Subsystem of EMBL GEMs Lutimaribacter saemankumensis DSM 28010, a genome-scale metabolic model of Lutimaribacter saemankumensis DSM 28010. It holds 5 reactions and 2 genes.
The model file names no subsystems; reactions are grouped by the subsystem or pathway that their identifiers have in BiGG, VMH, KEGG or MetaCyc, so a group may be only a fragment of its pathway.

1. DCPDPS
   Farnesyl diphosphate + 7 Isopentenyl diphosphate => 7 Diphosphate + (E,E,E,E,E,E,E,Z,Z) Decaprenyl diphosphate  (cytosol)

2. UDPDPS2
   Isopentenyl diphosphate + (E,E,E,E,E,E,E,Z,Z) Decaprenyl diphosphate => Diphosphate + Undecaprenyl diphosphate  (cytosol)
   Genes: WP_090029937.1

3. Decaprenyl synthase, EC 2.5.1.91
   Farnesyl diphosphate + 7 Isopentenyl diphosphate => 7 Diphosphate + All trans Decaprenyl diphosphate  (cytosol)
   Genes: WP_090029937.1

4. Undecaprenyl-diphosphate synthase
   Isopentenyl diphosphate + All trans Decaprenyl diphosphate => Diphosphate + Undecaprenyl diphosphate  (cytosol)
   Genes: WP_090029937.1

5. 2C-methyl-D-erythritol 2,4 cyclodiphosphate dehydratase
   2-C-methyl-D-erythritol 2,4-cyclodiphosphate + H+ => 1-hydroxy-2-methyl-2-(E)-butenyl 4-diphosphate + H2O  (cytosol)
   Genes: WP_090026009.1

Genes: WP_090029937.1, WP_090026009.1